Organism: Cicer arietinum. Proteins placed by automatic annotation (unreviewed entries).

Sub-pathway: L-leucine from 3-methyl-2-oxobutanoate
Step 1 of 4: 2-isopropylmalate synthase (EC 2.3.3.13). Genes: LOC101494159 (A0A3Q7YA40)
  3-methyl-2-oxobutanoate + acetyl-CoA + H2O = (2S)-2-isopropylmalate + CoA + H(+) [RHEA:21524]
Step 3 of 4: 3-isopropylmalate dehydrogenase (EC 1.1.1.85). Genes: LOC101502483 (A0A1S2XB48)
  (2R,3S)-3-isopropylmalate + NAD(+) = 4-methyl-2-oxopentanoate + CO2 + NADH [RHEA:32271]

Not placed at a step:
Other members. Genes: LOC101494361 (A0A1S2XVP0), LOC101504264 (A0A1S2Y1B9)

Pathway: L-leucine biosynthesis (amino-acid biosynthesis) in Cicer arietinum.
